Circadian entrainment - Petaurus breviceps papuanus (sugar glider)
KEGG pathway pbrv04713
Organism: Petaurus breviceps papuanus (sugar glider) (Eukaryotes > Animals > Mammals > other Metatheria)
Derived from the reference map by orthology, which does not show that the pathway is active here.
Class: Organismal Systems > Environmental adaptation

[Interactions and regulation (reference wiring, genes placed by orthology)]
- ITPR1/ITPR3 is linked to NOS1 and CALM2 group (CALM2, CALML6, CALM1, CALM3, CALML4, 138165891 [CALM], 138169057 [CALM]) via Calcium cation.
- CALM2 group activates CAMK2G group (CAMK2G, CAMK2B, CAMK2D, CAMK2A).
- CAMK2G group activates NOS1 by phosphorylation.
- CAMK2G group indirectly activates MAPK3/MAPK1.
- NOS1 is linked to MAPK3/MAPK1 and RASD1 via Nitric oxide.
- NOS1 binds NOS1AP.
- NOS1AP binds RASD1.
- RASD1 activates GNAI3 group (GNAI3, GNAI2, GNAO1, GNB1, GNB5, GNG3, GNG4, GNG5, GNG7, GNG8, GNG10, GNG14, GNG12, GNG13, GNGT1, GNGT2, 138175881 [GNAI], 138176031 [GNAI], 138158300 [GNG11], 138164873 [GNG12]).
- GNAI3 group indirectly activates MAPK3/MAPK1.
- MAPK3/MAPK1 activates RPS6KA5 by phosphorylation.
- RPS6KA5 activates CREB1 by phosphorylation.
- CREB1 induces expression of PER1/PER2/PER3 and FOS.
- RYR1/RYR2/RYR3 is linked to NOS1 and CALM2 group via Calcium cation.
- L-Glutamate is linked to GRIA1 group (GRIA1, GRIA2, GRIA3, GRIA4) and GRIN1 group (GRIN1, GRIN2A, GRIN2B, GRIN2C, GRIN2D) (relation type not given).
- GRIN1 group is linked to NOS1 and CALM2 group via Calcium cation.
- GRIN1 group indirectly activates CACNA1G/CACNA1H/CACNA1I.
- CACNA1G/CACNA1H/CACNA1I is linked to NOS1 and CALM2 group via Calcium cation.
- GRIA1 group indirectly activates GRIN1 group.
- GRIN1 group indirectly activates CACNA1C/CACNA1D.
- CACNA1C/CACNA1D is linked to CALM2 group and NOS1 via Calcium cation.
- NOS1 is linked to GUCY1A2 group (GUCY1A2, GUCY1A1, GUCY1B1, 138142536 [GUCY1B]) via Nitric oxide.
- GUCY1A2 group is linked to PRKG1/PRKG2 via 3',5'-Cyclic GMP.
- PRKG1/PRKG2 indirectly activates CREB1.
- ADCYAP1 activates ADCYAP1R1.
- ADCYAP1R1 activates GNAS group (GNAS, GNB1, GNB5, GNG3, GNG4, GNG5, GNG7, GNG8, GNG10, GNG14, GNG12, GNG13, GNGT1, GNGT2, 138158300 [GNG11], 138164873 [GNG12]).
- GNAS group activates ADCY1 group (ADCY1, ADCY2, ADCY3, ADCY4, ADCY5, ADCY7, ADCY8, ADCY9).
- ADCY1 group is linked to PRKACA/PRKACB via 3',5'-Cyclic AMP.
- PRKACA/PRKACB activates CREB1 by phosphorylation.
- PRKACA/PRKACB indirectly activates RPS6KA5.
- ADCYAP1R1 activates GNAS.
- GNAS activates ADCY1 group.
- GNAS dissociates from GNB1 group (GNB1, GNB5, GNG3, GNG4, GNG5, GNG7, GNG8, GNG10, GNG14, GNG12, GNG13, GNGT1, GNGT2, 138158300 [GNG11], 138164873 [GNG12]).
- GNB1 group indirectly activates MAPK3/MAPK1.
- RASD1 indirectly inhibits GNB1 group and PRKACA/PRKACB.
- Melatonin is linked to MTNR1B and GPR50/MTNR1A (relation type not given).
- MTNR1B activates GNAI2 group (GNAI3, GNAI2, GNB1, GNB5, GNG3, GNG4, GNG5, GNG7, GNG8, GNG10, GNG14, GNG12, GNG13, GNGT1, GNGT2, 138175881 [GNAI], 138176031 [GNAI], 138158300 [GNG11], 138164873 [GNG12]) and GNB5 group (GNB1, GNB5, GNG3, GNG4, GNG5, GNG7, GNG8, GNG10, GNG14, GNG12, GNG13, GNGT1, GNGT2, 138175163 [GNAQ], 138158300 [GNG11], 138164873 [GNG12]).
- GNAI2 group inhibits ADCY1 group.
- GNB5 group activates PLCB4 group (PLCB4, PLCB1, PLCB3, PLCB2, 138164108 [PLCB]).
- PLCB4 group is linked to PRKCA/PRKCB/PRKCG via Diacylglycerol.
- GPR50/MTNR1A activates GNAI2 group.
- GNAI2 group activates KCNJ3 group (KCNJ3, KCNJ6, KCNJ9, KCNJ5).

[Genes]
- CALM2 (138148815): calmodulin [K02183]
- CALML6 (138153900): calmodulin [K02183]
- CALM1 (138159680): calmodulin [K02183]
- CALM3 (138161973): calmodulin [K02183]
- 138165891: calmodulin [K02183]
- 138169057: calmodulin [K02183]
- CALML4 (138169090): calmodulin [K02183]
- PER2 (138173268): period circadian protein 2 [K02633]
- PRKCA (138152611): (RefSeq) protein kinase C alpha type isoform X1 [K02677; EC 2.7.11.13]
- GPR50 (138142107): melatonin receptor type 1A [K04285]
- MTNR1A (138170273): melatonin receptor type 1A [K04285]
- MTNR1B (138154911): melatonin receptor type 1B [K04286]
- PRKACA (138157385): (RefSeq) cAMP-dependent protein kinase catalytic subunit alpha isoform X1 [K04345; EC 2.7.11.11]
- PRKACB (138166178): (RefSeq) cAMP-dependent protein kinase catalytic subunit beta isoform X1 [K04345; EC 2.7.11.11]
- GNG14 (138157430): guanine nucleotide-binding protein G(I)/G(S)/G(O) subunit gamma-12 [K04347]
- 138164873: guanine nucleotide-binding protein G(I)/G(S)/G(O) subunit gamma-12 [K04347]
- GNG12 (138165248): guanine nucleotide-binding protein G(I)/G(S)/G(O) subunit gamma-12 [K04347]
- MAPK3 (138142603): (RefSeq) mitogen-activated protein kinase 3 isoform X1 [K04371; EC 2.7.11.24]
- MAPK1 (138171419): (RefSeq) mitogen-activated protein kinase 1 [K04371; EC 2.7.11.24]
- FOS (138164434): proto-oncogene protein c-fos [K04379]
- RPS6KA5 (138159683): (RefSeq) ribosomal protein S6 kinase alpha-5 isoform X1 [K04445; EC 2.7.11.1]
- CAMK2G (138146407): (RefSeq) calcium\/calmodulin-dependent protein kinase type II subunit gamma isoform X1 [K04515; EC 2.7.11.17]
- CAMK2B (138148979): (RefSeq) calcium\/calmodulin-dependent protein kinase type II subunit beta [K04515; EC 2.7.11.17]
- CAMK2D (138166947): (RefSeq) calcium\/calmodulin-dependent protein kinase type II subunit delta isoform X1 [K04515; EC 2.7.11.17]
- CAMK2A (138172775): (RefSeq) calcium\/calmodulin-dependent protein kinase type II subunit alpha isoform X1 [K04515; EC 2.7.11.17]
- GNAO1 (138157019): guanine nucleotide-binding protein G(o) subunit alpha [K04534]
- GNB1 (138154634): guanine nucleotide-binding protein G(I)/G(S)/G(T) subunit beta-1 [K04536]
- GNB5 (138169004): guanine nucleotide-binding protein subunit beta-5 [K04539]
- GNG3 (138144681): guanine nucleotide-binding protein G(I)/G(S)/G(O) subunit gamma-3 [K04540]
- GNG4 (138143601): guanine nucleotide-binding protein G(I)/G(S)/G(O) subunit gamma-4 [K04541]
- GNG5 (138166177): guanine nucleotide-binding protein G(I)/G(S)/G(O) subunit gamma-5 [K04542]
- GNG7 (138152994): guanine nucleotide-binding protein G(I)/G(S)/G(O) subunit gamma-7 [K04543]
- GNG8 (138161974): guanine nucleotide-binding protein G(I)/G(S)/G(O) subunit gamma-8 [K04544]
- GNG10 (138158949): guanine nucleotide-binding protein G(I)/G(S)/G(O) subunit gamma-10 [K04545]
- 138158300: guanine nucleotide-binding protein G(I)/G(S)/G(O) subunit gamma-11 [K04546]
- GNG13 (138177362): guanine nucleotide-binding protein G(I)/G(S)/G(O) subunit gamma-13 [K04547]
- GNGT1 (138158487): guanine nucleotide-binding protein G(T) subunit gamma-T1 [K04548]
- GNGT2 (138143162): guanine nucleotide-binding protein G(I)/G(S)/G(O) subunit gamma-T2 [K04549]
- ADCYAP1R1 (138158529): pituitary adenylate cyclase-activating polypeptide type I receptor [K04587]
- GNAI3 (138162902): guanine nucleotide-binding protein G(i) subunit alpha [K04630]
- GNAI2 (138167068): guanine nucleotide-binding protein G(i) subunit alpha [K04630]
- 138175881: guanine nucleotide-binding protein G(i) subunit alpha [K04630]
- 138176031: guanine nucleotide-binding protein G(i) subunit alpha [K04630]
- GNAS (138149458): guanine nucleotide-binding protein G(s) subunit alpha [K04632]
- 138175163: guanine nucleotide-binding protein G(q) subunit alpha [K04634]
- CACNA1C (138165915): voltage-dependent calcium channel L type alpha-1C [K04850]
- CACNA1D (138158247): voltage-dependent calcium channel L type alpha-1D [K04851]
- CACNA1G (138145884): voltage-dependent calcium channel T type alpha-1G [K04854]
- CACNA1H (138177547): voltage-dependent calcium channel T type alpha-1H [K04855]
- CACNA1I (138173013): voltage-dependent calcium channel T type alpha-1I [K04856]
- ITPR1 (138158103): inositol 1,4,5-triphosphate receptor type 1 [K04958]
- ITPR3 (138150079): inositol 1,4,5-triphosphate receptor type 3 [K04960]
- RYR1 (138154063): ryanodine receptor 1 [K04961]
- RYR2 (138143257): ryanodine receptor 2 [K04962]
- RYR3 (138168809): ryanodine receptor 3 [K04963]
- KCNJ3 (138154834): potassium inwardly-rectifying channel subfamily J member 3 [K04997]
- KCNJ5 (138154856): potassium inwardly-rectifying channel subfamily J member 5 [K04999]
- KCNJ6 (138151490): potassium inwardly-rectifying channel subfamily J member 6 [K05000]
- KCNJ9 (138141975): potassium inwardly-rectifying channel subfamily J member 9 [K05002]
- GRIA1 (138172747): glutamate receptor 1 [K05197]
- GRIA2 (138175200): glutamate receptor 2 [K05198]
- GRIA3 (138150634): glutamate receptor 3 [K05199]
- GRIA4 (138154684): glutamate receptor 4 [K05200]
- GRIN1 (138149370): glutamate receptor ionotropic, NMDA 1 [K05208]
- GRIN2A (138159387): glutamate receptor ionotropic, NMDA 2A [K05209]
- GRIN2B (138171957): glutamate receptor ionotropic, NMDA 2B [K05210]
- GRIN2C (138152547): glutamate receptor ionotropic, NMDA 2C [K05211]
- GRIN2D (138173376): glutamate receptor ionotropic, NMDA 2D [K05212]
- ADCYAP1 (138170423): pituitary adenylate cyclase-activating polypeptide [K05262]
- PLCB4 (138144117): phosphatidylinositol phospholipase C, beta [K05858; EC 3.1.4.11]
- PLCB1 (138144134): phosphatidylinositol phospholipase C, beta [K05858; EC 3.1.4.11]
- PLCB3 (138144804): phosphatidylinositol phospholipase C, beta [K05858; EC 3.1.4.11]
- 138164108: phosphatidylinositol phospholipase C, beta [K05858; EC 3.1.4.11]
- PLCB2 (138175384): phosphatidylinositol phospholipase C, beta [K05858; EC 3.1.4.11]
- CREB1 (138151693): cyclic AMP-responsive element-binding protein 1 [K05870]
- PRKG1 (138172163): (RefSeq) cGMP-dependent protein kinase 1 isoform X1 [K07376; EC 2.7.11.12]
- RASD1 (138161100): RAS, dexamethasone-induced Ras-related protein 1 [K07843]
- ADCY1 (138166976): adenylate cyclase 1 [K08041; EC 4.6.1.1]
- ADCY2 (138152866): adenylate cyclase 2 [K08042; EC 4.6.1.1]
- ADCY3 (138149093): adenylate cyclase 3 [K08043; EC 4.6.1.1]
- ADCY4 (138168944): adenylate cyclase 4 [K08044; EC 4.6.1.1]
- ADCY5 (138143711): adenylate cyclase 5 [K08045; EC 4.6.1.1]
- ADCY7 (138157069): adenylate cyclase 7 [K08047; EC 4.6.1.1]
- ADCY8 (138156031): adenylate cyclase 8 [K08048; EC 4.6.1.1]
- ADCY9 (138175939): adenylate cyclase 9 [K08049; EC 4.6.1.1]
- GUCY1A2 (138155338): guanylate cyclase soluble subunit alpha [K12318; EC 4.6.1.2]
- GUCY1A1 (138175185): guanylate cyclase soluble subunit alpha [K12318; EC 4.6.1.2]
- 138142536: guanylate cyclase soluble subunit beta [K12319; EC 4.6.1.2]
- GUCY1B1 (138175186): guanylate cyclase soluble subunit beta [K12319; EC 4.6.1.2]
- NOS1 (138156207): nitric-oxide synthase, brain [K13240; EC 1.14.13.39]
- NOS1AP (138166200): carboxyl-terminal PDZ ligand of neuronal nitric oxide synthase protein [K16513]
- PRKG2 (138169129): (RefSeq) cGMP-dependent protein kinase 2 [K19477; EC 2.7.11.12]
- PRKCB (138175800): (RefSeq) protein kinase C beta type isoform X1 [K19662; EC 2.7.11.13]
- PRKCG (138173391): (RefSeq) protein kinase C gamma type [K19663; EC 2.7.11.13]
- PER1 (138173995): period circadian protein 1 [K21944]
- PER3 (138154395): period circadian protein 3 [K21945]
